Glycolysis in Solemya elarraichensis gill symbiont

Class: Carbohydrate degradation. Proteins placed by automatic annotation (unreviewed entries).

Sub-pathway: D-glyceraldehyde 3-phosphate and glycerone phosphate from D-glucose
Step 2 of 4: glucose-6-phosphate isomerase (EC 5.3.1.9). Genes: pgi (BOW52_03010, A0A1T2LBS3)
  alpha-D-glucose 6-phosphate = beta-D-fructose 6-phosphate [RHEA:11816]
Step 3 of 4: diphosphate--fructose-6-phosphate 1-phosphotransferase (EC 2.7.1.90). Genes: pfp (BOW52_00175, A0A1T2LDH6)
  beta-D-fructose 6-phosphate + diphosphate = beta-D-fructose 1,6-bisphosphate + phosphate + H(+) [RHEA:13613]
Step 4 of 4: fructose-bisphosphate aldolase (EC 4.1.2.13). Genes: BOW52_01550 (A0A1T2LCH5)
  beta-D-fructose 1,6-bisphosphate = D-glyceraldehyde 3-phosphate + dihydroxyacetone phosphate [RHEA:14729]

Sub-pathway: pyruvate from D-glyceraldehyde 3-phosphate
Step 2 of 5: phosphoglycerate kinase (EC 2.7.2.3). Genes: pgk (BOW52_01540, A0A1T2LCH3)
  (2R)-3-phosphoglycerate + ATP = (2R)-3-phospho-glyceroyl phosphate + ADP [RHEA:14801]
Step 3 of 5: phosphoglycerate mutase (2,3-diphosphoglycerate-dependent) (EC 5.4.2.11); phosphoglycerate mutase (2,3-diphosphoglycerate-independent) (EC 5.4.2.12). Genes: gpmI (BOW52_00140, A0A1T2LDG6)
  (2R)-2-phosphoglycerate = (2R)-3-phosphoglycerate [RHEA:15901]
Step 4 of 5: phosphopyruvate hydratase (EC 4.2.1.11). Genes: eno (BOW52_07385, A0A1T2L2U2)
  (2R)-2-phosphoglycerate = phosphoenolpyruvate + H2O [RHEA:10164]
Step 5 of 5: pyruvate kinase (EC 2.7.1.40). Genes: BOW52_01545 (A0A1T2LCH6)
  pyruvate + ATP = phosphoenolpyruvate + ADP + H(+) [RHEA:18157]
